Protein glycosylation in Salvator merianae

Class: Protein modification. Proteins placed by automatic annotation (unreviewed entries).

Member: alpha-1,3-mannosyl-glycoprotein 2-beta-N-acetylglucosaminyltransferase (EC 2.4.1.101). Genes: ENSSMRG00000000822.1 (A0A8D0B691)
  N(4)-(alpha-D-Man-(1->3)-[alpha-D-Man-(1->3)-[alpha-D-Man-(1->6)]-alpha-D-Man-(1->6)]-beta-D-Man-(1->4)-beta-D-GlcNAc-(1->4)-beta-D-GlcNAc)-L-asparaginyl-[protein] (N-glucan mannose isomer 5A1,2) + UDP-N-acetyl-alpha-D-glucosamine = N(4)-{beta-D-GlcNAc-(1->2)-alpha-D-Man-(1->3)-[alpha-D-Man-(1->3)-[alpha-D-Man-(1->6)]-alpha-D-Man-(1->6)]-beta-D-Man-(1->4)-beta-D-GlcNAc-(1->4)-beta-D-GlcNAc}-L-asparaginyl-[protein] + UDP + H(+) [RHEA:11456]
Member: alpha-1,3-mannosyl-glycoprotein 2-beta-N-acetylglucosaminyltransferase (EC 2.4.1.101). Genes: ENSSMRG00000018347.1 (A0A8D0KJW5)
  N(4)-(alpha-D-Man-(1->3)-[alpha-D-Man-(1->3)-[alpha-D-Man-(1->6)]-alpha-D-Man-(1->6)]-beta-D-Man-(1->4)-beta-D-GlcNAc-(1->4)-beta-D-GlcNAc)-L-asparaginyl-[protein] (N-glucan mannose isomer 5A1,2) + UDP-N-acetyl-alpha-D-glucosamine = N(4)-{beta-D-GlcNAc-(1->2)-alpha-D-Man-(1->3)-[alpha-D-Man-(1->3)-[alpha-D-Man-(1->6)]-alpha-D-Man-(1->6)]-beta-D-Man-(1->4)-beta-D-GlcNAc-(1->4)-beta-D-GlcNAc}-L-asparaginyl-[protein] + UDP + H(+) [RHEA:11456]
  3-O-(alpha-D-mannosyl)-L-threonyl-[protein] + UDP-N-acetyl-alpha-D-glucosamine = 3-O-(N-acetyl-beta-D-glucosaminyl-(1->2)-alpha-D-mannosyl)-L-threonyl-[protein] + UDP + H(+) [RHEA:54128]
Member: alpha-1,6-mannosyl-glycoprotein 2-beta-N-acetylglucosaminyltransferase (EC 2.4.1.143). Genes: ENSSMRG00000007988.1 (A0A8D0BRM5)
  an N(4)-{beta-D-GlcNAc-(1->2)-alpha-D-Man-(1->3)-[alpha-D-Man-(1->6)]-beta-D-Man-(1->4)-beta-D-GlcNAc-(1->4)-beta-D-GlcNAc}-L-asparaginyl-[protein] + UDP-N-acetyl-alpha-D-glucosamine = N(4)-{beta-D-GlcNAc-(1->2)-alpha-D-Man-(1->3)-[beta-D-GlcNAc-(1->2)-alpha-D-Man-(1->6)]-beta-D-Man-(1->4)-beta-D-GlcNAc-(1->4)-beta-D-GlcNAc}-L-asparaginyl-[protein] + UDP + H(+) [RHEA:12941]
Member: glycoprotein 6-alpha-L-fucosyltransferase (EC 2.4.1.68). Genes: ENSSMRG00000006374.1 (A0A8D0BR72)
  N(4)-{beta-D-GlcNAc-(1->2)-alpha-D-Man-(1->3)-[beta-D-GlcNAc-(1->2)-alpha-D-Man-(1->6)]-beta-D-Man-(1->4)-beta-D-GlcNAc-(1->4)-beta-D-GlcNAc}-L-asparaginyl-[protein] + GDP-beta-L-fucose = an N(4)-{beta-D-GlcNAc-(1->2)-alpha-D-Man-(1->3)-[beta-D-GlcNAc-(1->2)-alpha-D-Man-(1->6)]-beta-D-Man-(1->4)-beta-D-GlcNAc-(1->4)-[alpha-L-Fuc-(1->6)]-beta-D-GlcNAc}-L-asparaginyl-[protein] + GDP + H(+) [RHEA:12985]
Member. Genes: ENSSMRG00000000038.1 (A0A8D0AZA1)
  ATP + H2O = ADP + phosphate + H(+) [RHEA:13065]
Member: UDP-N-acetylglucosamine--dolichyl-phosphate N-acetylglucosaminephosphotransferase (EC 2.7.8.15). Genes: ENSSMRG00000021715.1 (A0A8D0E9W4)
  a di-trans,poly-cis-dolichyl phosphate + UDP-N-acetyl-alpha-D-glucosamine = an N-acetyl-alpha-D-glucosaminyl-diphospho-di-trans,poly-cis-dolichol + UMP [RHEA:13289]
Member: dolichyldiphosphatase (EC 3.6.1.43). Genes: ENSSMRG00000021346.1 (A0A8D0E9K0)
  a di-trans,poly-cis-dolichyl diphosphate + H2O = a di-trans,poly-cis-dolichyl phosphate + phosphate + H(+) [RHEA:14385]
Member: xylosylprotein 4-beta-galactosyltransferase (EC 2.4.1.133). Genes: ENSSMRG00000007236.1 (A0A8D0BJD1)
  3-O-(beta-D-xylosyl)-L-seryl-[protein] + UDP-alpha-D-galactose = 3-O-(beta-D-galactosyl-(1->4)-beta-D-xylosyl)-L-seryl-[protein] + UDP + H(+) [RHEA:15297]
Member: N-acetylgalactosaminide beta-1,3-galactosyltransferase (EC 2.4.1.122). Genes: ENSSMRG00000001792.1 (A0A8D0B1N9), ENSSMRG00000008532.1 (A0A8D0BH26)
  an N-acetyl-alpha-D-galactosaminyl derivative + UDP-alpha-D-galactose = a beta-D-galactosyl-(1->3)-N-acetyl-alpha-D-galactosaminyl derivative + UDP + H(+) [RHEA:15621]
Member: alpha-1,6-mannosyl-glycoprotein 6-beta-N-acetylglucosaminyltransferase (EC 2.4.1.155). Genes: ENSSMRG00000014410.1 (A0A8D0C6L4), ENSSMRG00000023144.1 (A0A8D0ECQ2)
  N(4)-{beta-D-GlcNAc-(1->2)-[beta-D-GlcNAc-(1->4)]-alpha-D-Man-(1->3)-[beta-D-GlcNAc-(1->2)-alpha-D-Man-(1->6)]-beta-D-Man-(1->4)-beta-D-GlcNAc-(1->4)-beta-D-GlcNAc}-L-asparaginyl-[protein] + UDP-N-acetyl-alpha-D-glucosamine = N(4)-{beta-D-GlcNAc-(1->2)-[beta-D-GlcNAc-(1->4)]-alpha-D-Man-(1->3)-[beta-D-GlcNAc-(1->2)-[beta-D-GlcNAc-(1->6)]-alpha-D-Man-(1->6)]-beta-D-Man-(1->4)-beta-D-GlcNAc-(1->4)-beta-D-GlcNAc}-L-asparaginyl-[protein] + UDP + H(+) [RHEA:16921]
Member: dolichyl-phosphate-mannose--protein mannosyltransferase (EC 2.4.1.109). Genes: ENSSMRG00000007566.1 (A0A8D0BJH6), ENSSMRG00000012457.1 (A0A8D0C0R7)
  a di-trans,poly-cis-dolichyl beta-D-mannosyl phosphate + L-seryl-[protein] = 3-O-(alpha-D-mannosyl)-L-seryl-[protein] + a di-trans,poly-cis-dolichyl phosphate + H(+) [RHEA:17377]
  a di-trans,poly-cis-dolichyl beta-D-mannosyl phosphate + L-threonyl-[protein] = 3-O-(alpha-D-mannosyl)-L-threonyl-[protein] + a di-trans,poly-cis-dolichyl phosphate + H(+) [RHEA:53396]
Member: N-acetyllactosamine synthase (EC 2.4.1.90). Genes: ENSSMRG00000003691.1 (A0A8D0B7Z6), ENSSMRG00000006343.1 (A0A8D0BFQ8), ENSSMRG00000018694.1 (A0A8D0DYY6), ENSSMRG00000018403.1 (A0A8D0DYZ2)
  N-acetyl-D-glucosamine + UDP-alpha-D-galactose = beta-D-galactosyl-(1->4)-N-acetyl-D-glucosamine + UDP + H(+) [RHEA:17745]
Member: N-acetyllactosamine synthase (EC 2.4.1.90); neolactotriaosylceramide beta-1,4-galactosyltransferase (EC 2.4.1.275); beta-N-acetylglucosaminylglycopeptide beta-1,4-galactosyltransferase (EC 2.4.1.38). Genes: ENSSMRG00000011218.1 (A0A8D0C5F2)
  N-acetyl-D-glucosamine + UDP-alpha-D-galactose = beta-D-galactosyl-(1->4)-N-acetyl-D-glucosamine + UDP + H(+) [RHEA:17745]
  a beta-D-GlcNAc-(1->3)-beta-D-Gal-(1->4)-beta-D-Glc-(1<->1)-Cer(d18:1(4E)) + UDP-alpha-D-galactose = a neolactoside nLc4Cer(d18:1(4E)) + UDP + H(+) [RHEA:31499]
  an N-acetyl-beta-D-glucosaminyl derivative + UDP-alpha-D-galactose = a beta-D-galactosyl-(1->4)-N-acetyl-beta-D-glucosaminyl derivative + UDP + H(+) [RHEA:22932]
  a beta-D-glucosylceramide + UDP-alpha-D-galactose = a beta-D-galactosyl-(1->4)-beta-D-glucosyl-(1<->1)-ceramide + UDP + H(+) [RHEA:62552]
  a neolactoside IV(3)-beta-GlcNAc-nLc4Cer + UDP-alpha-D-galactose = a neolactoside nLc6Cer + UDP + H(+) [RHEA:62548]
Member: dolichyl-phosphate beta-D-mannosyltransferase (EC 2.4.1.83). Genes: ENSSMRG00000005880.1 (A0A8D0BK73)
  a di-trans,poly-cis-dolichyl phosphate + GDP-alpha-D-mannose = a di-trans,poly-cis-dolichyl beta-D-mannosyl phosphate + GDP [RHEA:21184]
Member: dolichyl-diphosphooligosaccharide--protein glycotransferase (EC 2.4.99.18). Genes: ENSSMRG00000009036.1 (A0A8D0BS48), ENSSMRG00000010495.1 (A0A8D0C353)
  a di-trans,poly-cis-dolichyl diphosphooligosaccharide + L-asparaginyl-[protein] = N(4)-(oligosaccharide-(1->4)-N-acetyl-beta-D-glucosaminyl-(1->4)-N-acetyl-beta-D-glucosaminyl)-L-asparaginyl-[protein] + a di-trans,poly-cis-dolichyl diphosphate + H(+) [RHEA:22980]
Member: galactosylgalactosylxylosylprotein 3-beta-glucuronosyltransferase (EC 2.4.1.135). Genes: ENSSMRG00000006328.1 (A0A8D0BGB4), ENSSMRG00000015184.1 (A0A8D0CF14), ENSSMRG00000011096.1 (A0A8D0DQ60), ENSSMRG00000022445.1 (A0A8D0EDE6)
  3-O-(beta-D-galactosyl-(1->3)-beta-D-galactosyl-(1->4)-beta-D-xylosyl)-L-seryl-[protein] + UDP-alpha-D-glucuronate = 3-O-(beta-D-GlcA-(1->3)-beta-D-Gal-(1->3)-beta-D-Gal-(1->4)-beta-D-Xyl)-L-seryl-[protein] + UDP + H(+) [RHEA:24168]
Member: GDP-Man:Man2GlcNAc2-PP-dolichol alpha-1,6-mannosyltransferase (EC 2.4.1.257); GDP-Man:Man1GlcNAc2-PP-dolichol alpha-1,3-mannosyltransferase (EC 2.4.1.132). Genes: ENSSMRG00000009952.1 (A0A8D0DPF9)
  an alpha-D-Man-(1->3)-beta-D-Man-(1->4)-beta-D-GlcNAc-(1->4)-alpha-D-GlcNAc-diphospho-di-trans,poly-cis-dolichol + GDP-alpha-D-mannose = an alpha-D-Man-(1->3)-[alpha-D-Man-(1->6)]-beta-D-Man-(1->4)-beta-D-GlcNAc-(1->4)-alpha-D-GlcNAc-diphospho-di-trans,poly-cis-dolichol + GDP + H(+) [RHEA:29519]
  a beta-D-Man-(1->4)-beta-D-GlcNAc-(1->4)-alpha-D-GlcNAc-diphospho-di-trans,poly-cis-dolichol + GDP-alpha-D-mannose = an alpha-D-Man-(1->3)-beta-D-Man-(1->4)-beta-D-GlcNAc-(1->4)-alpha-D-GlcNAc-diphospho-di-trans,poly-cis-dolichol + GDP + H(+) [RHEA:29515]
  a beta-D-Man-(1->4)-beta-D-GlcNAc-(1->4)-alpha-D-GlcNAc-diphospho-di-trans,poly-cis-dolichol + GDP-alpha-D-mannose = an alpha-D-Man-(1->6)-beta-D-Man-(1->4)-beta-D-GlcNAc-(1->4)-alpha-D-GlcNAc-diphospho-di-trans,poly-cis-dolichol + GDP + H(+) [RHEA:79023]
  an alpha-D-Man-(1->6)-beta-D-Man-(1->4)-beta-D-GlcNAc-(1->4)-alpha-D-GlcNAc-diphospho-di-trans,poly-cis-dolichol + GDP-alpha-D-mannose = an alpha-D-Man-(1->3)-[alpha-D-Man-(1->6)]-beta-D-Man-(1->4)-beta-D-GlcNAc-(1->4)-alpha-D-GlcNAc-diphospho-di-trans,poly-cis-dolichol + GDP + H(+) [RHEA:79027]
Member: GDP-Man:Man3GlcNAc2-PP-dolichol alpha-1,2-mannosyltransferase (EC 2.4.1.131). Genes: ENSSMRG00000005673.1 (A0A8D0BGL9)
  an alpha-D-Man-(1->3)-[alpha-D-Man-(1->6)]-beta-D-Man-(1->4)-beta-D-GlcNAc-(1->4)-alpha-D-GlcNAc-diphospho-di-trans,poly-cis-dolichol + 2 GDP-alpha-D-mannose = an alpha-D-Man-(1->2)-alpha-D-Man-(1->2)-alpha-D-Man-(1->3)-[alpha-D-Man-(1->6)]-beta-D-Man-(1->4)-beta-D-GlcNAc-(1->4)-alpha-D-GlcNAc-diphospho-di-trans,poly-cis-dolichol + 2 GDP + 2 H(+) [RHEA:29523]
Member: dolichyl-P-Man:Man5GlcNAc2-PP-dolichol alpha-1,3-mannosyltransferase (EC 2.4.1.258). Genes: ENSSMRG00000023557.1 (A0A8D0EE17)
  an alpha-D-Man-(1->2)-alpha-D-Man-(1->2)-alpha-D-Man-(1->3)-[alpha-D-Man-(1->6)]-beta-D-Man-(1->4)-beta-D-GlcNAc-(1->4)-alpha-D-GlcNAc-diphospho-di-trans,poly-cis-dolichol + a di-trans,poly-cis-dolichyl beta-D-mannosyl phosphate = an alpha-D-Man-(1->2)-alpha-D-Man-(1->2)-alpha-D-Man-(1->3)-[alpha-D-Man-(1->3)-alpha-D-Man-(1->6)]-beta-D-Man-(1->4)-beta-D-GlcNAc-(1->4)-alpha-D-GlcNAc-diphospho-di-trans,poly-cis-dolichol + a di-trans,poly-cis-dolichyl phosphate + H(+) [RHEA:29527]
Member: dolichyl-P-Man:Man7GlcNAc2-PP-dolichol alpha-1,6-mannosyltransferase (EC 2.4.1.260). Genes: ENSSMRG00000010726.1 (A0A8D0BP51)
  an alpha-D-Man-(1->2)-alpha-D-Man-(1->2)-alpha-D-Man-(1->3)-[alpha-D-Man-(1->2)-alpha-D-Man-(1->3)-alpha-D-Man-(1->6)]-beta-D-Man-(1->4)-beta-D-GlcNAc-(1->4)-alpha-D-GlcNAc-diphospho-di-trans,poly-cis-dolichol + a di-trans,poly-cis-dolichyl beta-D-mannosyl phosphate = an alpha-D-Man-(1->2)-alpha-D-Man-(1->2)-alpha-D-Man-(1->3)-[alpha-D-Man-(1->2)-alpha-D-Man-(1->3)-[alpha-D-Man-(1->6)]-alpha-D-Man-(1->6)]-beta-D-Man-(1->4)-beta-D-GlcNAc-(1->4)-alpha-D-GlcNAc-diphospho-di-trans,poly-cis-dolichol + a di-trans,poly-cis-dolichyl phosphate + H(+) [RHEA:29535]
Member: dolichyl-P-Glc:Man9GlcNAc2-PP-dolichol alpha-1,3-glucosyltransferase (EC 2.4.1.267). Genes: ENSSMRG00000018274.1 (A0A8D0DYK4)
  an alpha-D-Man-(1->2)-alpha-D-Man-(1->2)-alpha-D-Man-(1->3)-[alpha-D-Man-(1->2)-alpha-D-Man-(1->3)-[alpha-D-Man-(1->2)-alpha-D-Man-(1->6)]-alpha-D-Man-(1->6)]-beta-D-Man-(1->4)-beta-D-GlcNAc-(1->4)-alpha-D-GlcNAc-diphospho-di-trans,poly-cis-dolichol + a di-trans,poly-cis-dolichyl beta-D-glucosyl phosphate = an alpha-D-Glc-(1->3)-alpha-D-Man-(1->2)-alpha-D-Man-(1->2)-alpha-D-Man-(1->3)-[alpha-D-Man-(1->2)-alpha-D-Man-(1->3)-[alpha-D-Man-(1->2)-alpha-D-Man-(1->6)]-alpha-D-Man-(1->6)]-beta-D-Man-(1->4)-beta-D-GlcNAc-(1->4)-alpha-D-GlcNAc-diphospho-di-trans,poly-cis-dolichol + a di-trans,poly-cis-dolichyl phosphate + H(+) [RHEA:30635]
Member: glucosylceramide beta-1,4-galactosyltransferase (EC 2.4.1.274). Genes: ENSSMRG00000005203.1 (A0A8D0BCE5)
  a beta-D-glucosyl-(1<->1')-N-acylsphing-4-enine + UDP-alpha-D-galactose = a beta-D-Gal-(1->4)-beta-D-Glc-(1<->1)-Cer(d18:1(4E)) + UDP + H(+) [RHEA:31495]
Member: protein O-mannose beta-1,4-N-acetylglucosaminyltransferase (EC 2.4.1.312). Genes: ENSSMRG00000010295.1 (A0A8D0BU45)
  3-O-(alpha-D-mannosyl)-L-threonyl-[protein] + UDP-N-acetyl-alpha-D-glucosamine = 3-O-(N-acetyl-beta-D-glucosaminyl-(1->4)-alpha-D-mannosyl)-L-threonyl-[protein] + UDP + H(+) [RHEA:37663]
Member. Genes: ENSSMRG00000020238.1 (A0A8D0E4Y3)
  3-O-[beta-D-Xyl-(1->4)-Rib-ol-P-Rib-ol-P-3-beta-D-GalNAc-(1->3)-beta-D-GlcNAc-(1->4)-(O-6-P-alpha-D-Man)]-Thr-[protein] + UDP-alpha-D-glucuronate = 3-O-[beta-D-GlcA-(1->3)-beta-D-Xyl-(1->4)-Rib-ol-P-Rib-ol-P-3-beta-D-GalNAc-(1->3)-beta-D-GlcNAc-(1->4)-(O-6-P-alpha-D-Man)]-Thr-[protein] + UDP + H(+) [RHEA:46860]
Member. Genes: ENSSMRG00000003717.1 (A0A8D0B8Z2), ENSSMRG00000003713.1 (A0A8D0BFE2), ENSSMRG00000003705.1 (A0A8D0DHJ5)
  a ganglioside GM1 + GDP-beta-L-fucose = a ganglioside Fuc-GM1 + GDP + H(+) [RHEA:48292]
Member: polypeptide N-acetylgalactosaminyltransferase (EC 2.4.1.41). Genes: ENSSMRG00000001476.1 (A0A8D0B3E1), ENSSMRG00000008495.1 (A0A8D0BNR9), ENSSMRG00000009353.1 (A0A8D0BQX2), ENSSMRG00000009360.1 (A0A8D0BRV0), ENSSMRG00000009662.1 (A0A8D0BSV1), ENSSMRG00000014411.1 (A0A8D0C7J9), ENSSMRG00000015126.1 (A0A8D0C9W1), ENSSMRG00000023111.1 (A0A8D0EE20), ENSSMRG00000022033.1 (A0A8D0KNU3)
  L-threonyl-[protein] + UDP-N-acetyl-alpha-D-galactosamine = a 3-O-[N-acetyl-alpha-D-galactosaminyl]-L-threonyl-[protein] + UDP + H(+) [RHEA:52424]
  L-seryl-[protein] + UDP-N-acetyl-alpha-D-galactosamine = a 3-O-[N-acetyl-alpha-D-galactosaminyl]-L-seryl-[protein] + UDP + H(+) [RHEA:23956]
Member: ditrans,polycis-polyprenyl diphosphate synthase [(2E,6E)-farnesyl diphosphate specific] (EC 2.5.1.87). Genes: ENSSMRG00000012461.1 (A0A8D0C8X2)
  n isopentenyl diphosphate + (2E,6E)-farnesyl diphosphate = a di-trans,poly-cis-polyprenyl diphosphate + n diphosphate [RHEA:53008]
Member: dolichyl-phosphate-mannose--protein mannosyltransferase (EC 2.4.1.109). Genes: ENSSMRG00000007566.1 (A0A8D0BJV5), ENSSMRG00000012457.1 (A0A8D0C170)
  a di-trans,poly-cis-dolichyl beta-D-mannosyl phosphate + L-threonyl-[protein] = 3-O-(alpha-D-mannosyl)-L-threonyl-[protein] + a di-trans,poly-cis-dolichyl phosphate + H(+) [RHEA:53396]
  a di-trans,poly-cis-dolichyl beta-D-mannosyl phosphate + L-seryl-[protein] = 3-O-(alpha-D-mannosyl)-L-seryl-[protein] + a di-trans,poly-cis-dolichyl phosphate + H(+) [RHEA:17377]
Member: D-ribitol-5-phosphate cytidylyltransferase (EC 2.7.7.40). Genes: ENSSMRG00000007934.1 (A0A8D0BLS9)
  D-ribose 5-phosphate + CTP + H(+) = CDP-D-ribose + diphosphate [RHEA:53872]
  D-ribitol 5-phosphate + CTP + H(+) = CDP-L-ribitol + diphosphate [RHEA:12456]
  D-ribulose 5-phosphate + CTP + H(+) = CDP-D-ribulose + diphosphate [RHEA:53612]
Member. Genes: ENSSMRG00000018347.1 (A0A8D0DXZ6)
  3-O-(alpha-D-mannosyl)-L-threonyl-[protein] + UDP-N-acetyl-alpha-D-glucosamine = 3-O-(N-acetyl-beta-D-glucosaminyl-(1->2)-alpha-D-mannosyl)-L-threonyl-[protein] + UDP + H(+) [RHEA:54128]
Member. Genes: FUT7 (A0A8D0DQD2)
  an N-acetyl-alpha-neuraminyl-(2->3)-beta-D-galactosyl-(1->4)-N-acetyl-beta-D-glucosaminyl derivative + GDP-beta-L-fucose = an alpha-Neu5Ac-(2->3)-beta-D-Gal-(1->4)-[alpha-L-Fuc-(1->3)]-beta-D-GlcNAc derivative + GDP + H(+) [RHEA:56076]
Member: 4-galactosyl-N-acetylglucosaminide 3-alpha-L-fucosyltransferase (EC 2.4.1.152); 3-galactosyl-N-acetylglucosaminide 4-alpha-L-fucosyltransferase (EC 2.4.1.65). Genes: ENSSMRG00000019627.1 (A0A8D0E2X8)
  an N-acetyl-alpha-neuraminyl-(2->3)-beta-D-galactosyl-(1->4)-N-acetyl-beta-D-glucosaminyl derivative + GDP-beta-L-fucose = an alpha-Neu5Ac-(2->3)-beta-D-Gal-(1->4)-[alpha-L-Fuc-(1->3)]-beta-D-GlcNAc derivative + GDP + H(+) [RHEA:56076]
  a beta-D-galactosyl-(1->4)-N-acetyl-beta-D-glucosaminyl derivative + GDP-beta-L-fucose = a beta-D-galactosyl-(1->4)-[alpha-L-fucosyl-(1->3)]-N-acetyl-beta-D-glucosaminyl derivative + GDP + H(+) [RHEA:14257]
  an alpha-Neu5Ac-(2->3)-beta-D-Gal-(1->4)-beta-D-GlcNAc-(1->3)-beta-D-Gal-(1->4)-[alpha-L-Fuc-(1->3)]-beta-D-GlcNAc derivative + GDP-beta-L-fucose = an alpha-Neu5Ac-(2->3)-beta-D-Gal-(1->4)-[alpha-L-Fuc-(1->3)]-beta-D-GlcNAc-(1->3)-beta-D-Gal-(1->4)-[alpha-L-Fuc-(1->3)]-beta-D-GlcNAc derivative + GDP + H(+) [RHEA:52864]
  beta-D-galactosyl-(1->4)-N-acetyl-D-glucosamine + GDP-beta-L-fucose = beta-D-galactosyl-(1->4)-[alpha-L-fucosyl-(1->3)]-N-acetyl-D-glucosamine + GDP + H(+) [RHEA:62824]
  a beta-D-galactosyl-(1->3)-N-acetyl-beta-D-glucosaminyl derivative + GDP-beta-L-fucose = a beta-D-galactosyl-(1->3)-[alpha-L-fucosyl-(1->4)]-N-acetyl-beta-D-glucosaminyl derivative + GDP + H(+) [RHEA:23628]
  an alpha-Neu5Ac-(2->3)-beta-D-Gal-(1->3)-D-GlcNAc derivative + GDP-beta-L-fucose = an alpha-Neu5Ac-(2->3)-beta-D-Gal-(1->3)-[alpha-L-Fuc-(1->4)]-beta-D-GlcNAc derivative + GDP + H(+) [RHEA:62904]
Member: 4-galactosyl-N-acetylglucosaminide 3-alpha-L-fucosyltransferase (EC 2.4.1.152). Genes: ENSSMRG00000013367.1 (A0A8D0BWT3)
  an N-acetyl-alpha-neuraminyl-(2->3)-beta-D-galactosyl-(1->4)-N-acetyl-beta-D-glucosaminyl derivative + GDP-beta-L-fucose = an alpha-Neu5Ac-(2->3)-beta-D-Gal-(1->4)-[alpha-L-Fuc-(1->3)]-beta-D-GlcNAc derivative + GDP + H(+) [RHEA:56076]
  a beta-D-galactosyl-(1->4)-N-acetyl-beta-D-glucosaminyl derivative + GDP-beta-L-fucose = a beta-D-galactosyl-(1->4)-[alpha-L-fucosyl-(1->3)]-N-acetyl-beta-D-glucosaminyl derivative + GDP + H(+) [RHEA:14257]
  an alpha-Neu5Ac-(2->3)-beta-D-Gal-(1->4)-beta-D-GlcNAc-(1->3)-beta-D-Gal-(1->4)-beta-D-GlcNAc derivative + GDP-beta-L-fucose = an alpha-Neu5Ac-(2->3)-beta-D-Gal-(1->4)-beta-D-GlcNAc-(1->3)-beta-D-Gal-(1->4)-[alpha-L-Fuc-(1->3)]-beta-D-GlcNAc derivative + GDP + H(+) [RHEA:68044]
  a neolactoside nLc4Cer + GDP-beta-L-fucose = a neolactoside III(3)-alpha-Fuc-nLc4Cer + GDP + H(+) [RHEA:48376]
  alpha-D-galactosyl-(1->3)-beta-D-galactosyl-(1->4)-N-acetyl-beta-D-glucosaminyl-(1->3)-beta-D-galactosyl-(1->4)-beta-D-glucosyl-(1<->1')-ceramide + GDP-beta-L-fucose = a neolactoside IV(3)-alpha-Gal,III(3)-alpha-Fuc-nLc4Cer + GDP + H(+) [RHEA:48380]
  alpha-N-glycoloylneuraminosyl-(2->3)-beta-D-galactosyl-(1->4)-N-acetyl-beta-D-glucosaminyl-(1->3)-beta-D-galactosyl-(1->4)-N-acetyl-beta-D-glucosaminyl-(1->3)-beta-D-galactosyl-(1->4)-beta-D-glucosyl-(1<->1')-ceramide + GDP-beta-L-fucose = alpha-N-glycoloylneuraminosyl-(2->3)-beta-D-galactosyl-(1->4)-N-acetyl-beta-D-glucosaminyl-(1->3)-beta-D-galactosyl-(1->4)-[alpha-L-fucosyl-(1->3)]-N-acetyl-beta-D-glucosaminyl-(1->3)-beta-D-galactosyl-(1->4)-beta-D-glucosyl-(1<->1')-ceramide + GDP + H(+) [RHEA:48388]
  an alpha-L-Fuc-(1->2)-beta-D-Gal-(1->4)-beta-D-GlcNAc derivative + GDP-beta-L-fucose = an alpha-L-Fuc-(1->2)-beta-D-Gal-(1->4)-[alpha-L-Fuc-(1->3)]-beta-D-GlcNAc derivative + GDP + H(+) [RHEA:77191]
  beta-D-Gal-(1->4)-beta-D-GlcNAc-(1->3)-beta-D-Gal-(1->4)-D-Glc + GDP-beta-L-fucose = beta-D-Gal-(1->4)-[alpha-L-Fuc-(1->3)]-beta-D-GlcNAc-(1->3)-beta-D-Gal-(1->4)-D-Glc + GDP + H(+) [RHEA:77187]
Member: 4-galactosyl-N-acetylglucosaminide 3-alpha-L-fucosyltransferase (EC 2.4.1.152). Genes: ENSSMRG00000009896.1 (A0A8D0BUR8)
  an N-acetyl-alpha-neuraminyl-(2->3)-beta-D-galactosyl-(1->4)-N-acetyl-beta-D-glucosaminyl derivative + GDP-beta-L-fucose = an alpha-Neu5Ac-(2->3)-beta-D-Gal-(1->4)-[alpha-L-Fuc-(1->3)]-beta-D-GlcNAc derivative + GDP + H(+) [RHEA:56076]
  a beta-D-galactosyl-(1->4)-N-acetyl-beta-D-glucosaminyl derivative + GDP-beta-L-fucose = a beta-D-galactosyl-(1->4)-[alpha-L-fucosyl-(1->3)]-N-acetyl-beta-D-glucosaminyl derivative + GDP + H(+) [RHEA:14257]
  an alpha-Neu5Ac-(2->3)-beta-D-Gal-(1->4)-beta-D-GlcNAc-(1->3)-beta-D-Gal-(1->4)-beta-D-GlcNAc derivative + GDP-beta-L-fucose = an alpha-Neu5Ac-(2->3)-beta-D-Gal-(1->4)-beta-D-GlcNAc-(1->3)-beta-D-Gal-(1->4)-[alpha-L-Fuc-(1->3)]-beta-D-GlcNAc derivative + GDP + H(+) [RHEA:68044]
  an alpha-Neu5Ac-(2->3)-beta-D-Gal-(1->4)-beta-D-GlcNAc6S derivative + GDP-beta-L-fucose = an alpha-Neu5Ac-(2->3)-beta-D-Gal-(1->4)-[alpha-L-Fuc-(1->3)]-beta-D-GlcNAc6S derivative + GDP + H(+) [RHEA:62004]
Member. Genes: ENSSMRG00000017482.1 (A0A8D0DW64), ENSSMRG00000021974.1 (A0A8D0EAE2)
  N(4)-(alpha-D-Man-(1->2)-alpha-D-Man-(1->2)-alpha-D-Man-(1->3)-[alpha-D-Man-(1->2)-alpha-D-Man-(1->3)-[alpha-D-Man-(1->2)-alpha-D-Man-(1->6)]-alpha-D-Man-(1->6)]-beta-D-Man-(1->4)-beta-D-GlcNAc-(1->4)-beta-D-GlcNAc)-L-asparaginyl-[protein] (N-glucan mannose isomer 9A1,2,3B1,2,3) + UDP-alpha-D-glucose = N(4)-(alpha-D-Glc-(1->3)-alpha-D-Man-(1->2)-alpha-D-Man-(1->2)-alpha-D-Man-(1->3)-[alpha-D-Man-(1->2)-alpha-D-Man-(1->3)-[alpha-D-Man-(1->2)-alpha-D-Man-(1->6)]-alpha-D-Man-(1->6)]-beta-D-Man-(1->4)-beta-D-GlcNAc-(1->4)-beta-D-GlcNAc)-L-asparaginyl-[protein] + UDP + H(+) [RHEA:61304]
Member: peptide-O-fucosyltransferase (EC 2.4.1.221). Genes: ENSSMRG00000001869.1 (A0A8D0BD80), ENSSMRG00000019545.1 (A0A8D0E3C4)
  L-seryl-[protein] + GDP-beta-L-fucose = 3-O-(alpha-L-fucosyl)-L-seryl-[protein] + GDP + H(+) [RHEA:63644]
  L-threonyl-[protein] + GDP-beta-L-fucose = 3-O-(alpha-L-fucosyl)-L-threonyl-[protein] + GDP + H(+) [RHEA:70491]
Member: peptide-O-fucosyltransferase (EC 2.4.1.221). Genes: ENSSMRG00000001869.1 (A0A8D0B452), ENSSMRG00000020665.1 (A0A8D0E637)
  L-threonyl-[protein] + GDP-beta-L-fucose = 3-O-(alpha-L-fucosyl)-L-threonyl-[protein] + GDP + H(+) [RHEA:70491]
  L-seryl-[protein] + GDP-beta-L-fucose = 3-O-(alpha-L-fucosyl)-L-seryl-[protein] + GDP + H(+) [RHEA:63644]
Member: polyprenal reductase (EC 1.3.1.94); 3-oxo-5alpha-steroid 4-dehydrogenase (NADP(+)) (EC 1.3.1.22). Genes: ENSSMRG00000005180.1 (A0A8D0BDB0)
  a di-trans,poly-cis-dolichal + NADP(+) = a di-trans,poly-cis-polyprenal + NADPH + H(+) [RHEA:80727]
  17beta-hydroxy-5alpha-androstan-3-one + NADP(+) = testosterone + NADPH + H(+) [RHEA:50820]
  a 3-oxo-5alpha-steroid + NADP(+) = a 3-oxo-Delta(4)-steroid + NADPH + H(+) [RHEA:54384]
  androst-4-ene-3,17-dione + NADPH + H(+) = 5alpha-androstan-3,17-dione + NADP(+) [RHEA:50816]
Other members. Genes: ENSSMRG00000000016.1 (A0A8D0AXN9), ENSSMRG00000000038.1 (A0A8D0AZA3), ENSSMRG00000003530.1 (A0A8D0B4L9), ENSSMRG00000002756.1 (A0A8D0B6A1), ENSSMRG00000001080.1 (A0A8D0B729), ENSSMRG00000001907.1 (A0A8D0BDA2), ENSSMRG00000007393.1 (A0A8D0BDG9), ENSSMRG00000004984.1 (A0A8D0BEI2), ENSSMRG00000006200.1 (A0A8D0BFB3), ENSSMRG00000006339.1 (A0A8D0BLI8), ENSSMRG00000006438.1 (A0A8D0BLV4), ENSSMRG00000008404.1 (A0A8D0BMG1), ENSSMRG00000010438.1 (A0A8D0BUK6), ENSSMRG00000010767.1 (A0A8D0BWE7), ENSSMRG00000011867.1 (A0A8D0BZ73), ENSSMRG00000009471.1 (A0A8D0C0D7), ENSSMRG00000015226.1 (A0A8D0C241), ENSSMRG00000015160.1 (A0A8D0C9X0), ENSSMRG00000015955.1 (A0A8D0CDC2), ENSSMRG00000014659.1 (A0A8D0CEA3), ENSSMRG00000008495.1 (A0A8D0DKG6), ENSSMRG00000010414.1 (A0A8D0DLR3), ENSSMRG00000017122.1 (A0A8D0DUJ8), ENSSMRG00000017745.1 (A0A8D0DWP2), ENSSMRG00000021445.1 (A0A8D0E7I5), ENSSMRG00000021293.1 (A0A8D0E8C2), ENSSMRG00000023302.1 (A0A8D0EEM6), ENSSMRG00000023296.1 (A0A8D0KP82)
